MapMan bin: Protein biosynthesis > ribosome biogenesis > large ribosomal subunit (LSU) > LSU proteome > component RPL30
Species: Avicennia marina
Database: MapMan bin assignment (PLAZA 5.0)
Identifier: 17.1.2.1.31
Parent bin: Protein biosynthesis > ribosome biogenesis > large ribosomal subunit (LSU) > LSU proteome

Genes assigned to this bin (5):
MSTRG.15736, MSTRG.22131, MSTRG.23327, MSTRG.2546, MSTRG.3798
